AGORA2 Corynebacterium ulcerans BR AD22: Bile acid synthesis
Organism: Corynebacterium ulcerans BR AD22
3 reactions and 4 genes.

1. Propanoyl Coenzyme A C-Acyltransferase cytosolic (HMR_1710c)
   3a,7a-Dihydroxy-5b-24-oxocholestanoyl-CoA + CoA → chenodeoxycholoyl coenzyme a + Propanoyl-CoA  (cytosol)
   Genes: CULC22_RS00615

2. Palmitoyl Coenzyme A Hydrolase (RE1834C)
   choloyl-CoA(4-) + H2O → Cholate + CoA + H+  (cytosol)
   Genes: WP_013911116.1

3. Alcohol Dehydrogenase Bile Acid Biosynthesis (r0739)
   NAD+ + 5beta-cholestane-3alpha,7alpha,26-triol ⇌ H+ + NADH + 3alpha,7alpha-dihydroxy-5beta-cholestan-26-al  (cytosol)
   Genes: WP_042891708.1 or CULC22_RS10745

Genes: CULC22_RS00615, WP_013911116.1, WP_042891708.1, CULC22_RS10745